One subsystem of EMBL GEMs Legionella moravica DSM 19234, a genome-scale metabolic model of Legionella moravica DSM 19234: 4 reactions and 5 genes.
The model file names no subsystems; reactions are grouped by the subsystem or pathway that their identifiers have in BiGG, VMH, KEGG or MetaCyc, so a group may be only a fragment of its pathway.

1. Malic enzyme (NAD), EC 1.1.1.39
   L-Malate + NAD+ => CO2 + NADH + Pyruvate  (cytosol)
   Genes: WP_028382892.1 or WP_028383913.1 or WP_028384410.1

2. Malic enzyme (NADP), EC 1.1.1.40
   L-Malate + NADP+ => CO2 + NADPH + Pyruvate  (cytosol)
   Genes: WP_028383913.1

3. Inorganic diphosphatase, EC 3.6.1.1
   H2O + Diphosphate => H+ + 2 Phosphate  (cytosol)
   Genes: WP_028382696.1 or WP_028384412.1

4. Inorganic triphosphatase, EC 3.6.1.25
   H2O + Inorganic triphosphate => H+ + Phosphate + Diphosphate  (cytosol)
   Genes: WP_028384412.1

Genes: WP_028382892.1, WP_028383913.1, WP_028384410.1, WP_028382696.1, WP_028384412.1

Subsystem: Anaplerotic Reactions